Pathway: Phosphonate and phosphinate metabolism - Hartmannibacter diazotrophicus
KEGG pathway hdi00440
Organism: Hartmannibacter diazotrophicus (Prokaryotes > Bacteria > Alphaproteobacteria > Hartmannibacter)
Projected from a reference pathway through KEGG orthologs, so not all of it need apply to this organism.
Class: Metabolism > Metabolism of other amino acids

[Reactions]
  Phosphonoacetaldehyde => Acetaldehyde. Phosphonoacetaldehyde + H2O <=> Acetaldehyde + Orthophosphate (R00747, EC 3.11.1.1). Catalysed by phosphonoacetaldehyde hydrolase: phnX (HDIA_3284).
  Methylphosphonate => alpha-D-Ribose 1-methylphosphonate 5-triphosphate. ATP + Methylphosphonate <=> alpha-D-Ribose 1-methylphosphonate 5-triphosphate + Adenine (R10185, EC 2.7.8.37). Catalysed by alpha-D-ribose 1-methylphosphonate 5-triphosphate synthase subunit PhnL: phnL (HDIA_1779); alpha-D-ribose 1-methylphosphonate 5-triphosphate synthase subunit PhnI: phnI (HDIA_1776); alpha-D-ribose 1-methylphosphonate 5-triphosphate synthase subunit PhnH: phnH (HDIA_1775); alpha-D-ribose 1-methylphosphonate 5-triphosphate synthase subunit PhnG: phnG (HDIA_1774).
  alpha-D-Ribose 1-methylphosphonate 5-triphosphate => alpha-D-Ribose 1-methylphosphonate 5-phosphate. alpha-D-Ribose 1-methylphosphonate 5-triphosphate + H2O <=> alpha-D-Ribose 1-methylphosphonate 5-phosphate + Diphosphate (R10186, EC 3.6.1.63). Catalysed by alpha-D-ribose 1-methylphosphonate 5-triphosphate diphosphatase: phnM (HDIA_1781).
  alpha-D-Ribose 1-methylphosphonate 5-phosphate => Methane + alpha-D-Ribose 1,2-cyclic phosphate 5-phosphate. alpha-D-Ribose 1-methylphosphonate 5-phosphate + S-Adenosyl-L-methionine + Reduced acceptor <=> alpha-D-Ribose 1,2-cyclic phosphate 5-phosphate + Methane + L-Methionine + 5'-Deoxyadenosine + Acceptor (R10204, EC 4.7.1.1). Catalysed by alpha-D-ribose 1-methylphosphonate 5-phosphate C-P lyase: phnJ (HDIA_1777).
  alpha-D-Ribose 1,2-cyclic phosphate 5-phosphate => D-Ribose 1,5-bisphosphate. alpha-D-Ribose 1,2-cyclic phosphate 5-phosphate + H2O <=> D-Ribose 1,5-bisphosphate (R10205, EC 3.1.4.55). Catalysed by phosphoribosyl 1,2-cyclic phosphate phosphodiesterase: HDIA_2385.
  N-Monomethyl-2-aminoethylphosphonate => Phosphonoacetaldehyde. N-Monomethyl-2-aminoethylphosphonate + Oxygen + H2O <=> Phosphonoacetaldehyde + Methylamine + Hydrogen peroxide (R13384, EC 1.5.3.27). Catalysed by 2-(methylaminoethyl)phosphonate oxidase: HDIA_3283.
  2-Aminoethylphosphonate => Phosphonoacetaldehyde. 2-Aminoethylphosphonate + Oxygen + H2O <=> Phosphonoacetaldehyde + Ammonia + Hydrogen peroxide (R13389, EC 1.5.3.27). Catalysed by 2-(methylaminoethyl)phosphonate oxidase: HDIA_3283.
